Novobiocin biosynthesis in Leishmania donovani
Subsystem of Path2Models BMID000000142254, a genome-scale metabolic model of Leishmania donovani. It holds 1 reaction and 3 genes.
The model assigns no subsystems; reactions are grouped by the KEGG pathway of their KEGG reaction, so a group may be only a fragment of its pathway. Arrows are two-way because the pipeline did not curate directions.

reaction | equation | compartment | EC | gene rule | PMID
L-tyrosine:2-oxoglutarate aminotransferase | 2-oxoglutarate + L-tyrosine zwitterion ⇌ 3-(4-hydroxyphenyl)pyruvate + L-glutamate | intracellular | 2.6.1.1, 2.6.1.5, 2.6.1.57, 2.6.1.9 | LDBPK_362490 or LDBPK_240370 or LDBPK_350840 | -

Genes: LDBPK_362490, LDBPK_240370, LDBPK_350840